Organism: Maudiozyma barnettii. Proteins placed by automatic annotation (unreviewed entries).

Sub-pathway: N-acetyl-alpha-D-glucosamine 1-phosphate from alpha-D-glucosamine 6-phosphate (route I)
Step 1 of 2: glucosamine-phosphate N-acetyltransferase (EC 2.3.1.4). Genes: KABA2_01S14168 (A0A8H2ZFK9)
  D-glucosamine 6-phosphate + acetyl-CoA = N-acetyl-D-glucosamine 6-phosphate + CoA + H(+) [RHEA:10292]
Step 2 of 2: phosphoacetylglucosamine mutase (EC 5.4.2.3). Genes: KABA2_06S08580 (A0A8H2VHK5)
  N-acetyl-alpha-D-glucosamine 1-phosphate = N-acetyl-D-glucosamine 6-phosphate [RHEA:23804]

Sub-pathway: alpha-D-glucosamine 6-phosphate from D-fructose 6-phosphate
Step 1 of 1: glutamine--fructose-6-phosphate transaminase (isomerizing) (EC 2.6.1.16). Genes: KABA2_13S04070 (A0A8H2VK30)
  D-fructose 6-phosphate + L-glutamine = D-glucosamine 6-phosphate + L-glutamate [RHEA:13237]

Pathway: UDP-N-acetyl-alpha-D-glucosamine biosynthesis (nucleotide-sugar biosynthesis) in Maudiozyma barnettii.
